GABA shunt in Pelvetia canaliculata
Subsystem of phaeogem Pelvetia canaliculata, a genome-scale metabolic model of Pelvetia canaliculata. It holds 4 reactions and 9 genes.

1. 4-Aminobutanoate:2-oxoglutarate aminotransferase
   4-aminobutanoate + 2-oxoglutarate <=> L-glutamate + succinate semialdehyde  (cytosol)
   Genes: P_canaliculata_contig742_20999_1

2. L-Glutamate:NAD+ oxidoreductase (deaminating)
   NAD(P)+ + H2O + L-glutamate <=> NAD(P)H + 2-oxoglutarate + ammonium + H+  (cytosol)
   Genes: (P_canaliculata_contig176_8907_1) or (P_canaliculata_contig5882_19047_1) or (P_canaliculata_contig46730_17124_1)

3. L-Glutamate 1-carboxy-lyase
   H+ + L-glutamate => CO2 + 4-aminobutanoate  (cytosol)
   Genes: (P_canaliculata_contig3205_14021_1) or (P_canaliculata_contig3418_14552_1) or (P_canaliculata_contig169676_8475_1 and P_canaliculata_contig1_9_1)

4. succinate-semialdehyde dehydrogenase (NAD+)
   succinate semialdehyde + H2O + NAD+ => succinate + NADH + 2 H+  (cytosol)
   Genes: P_canaliculata_contig8973_22851_1